phaeogem Pleurocladia lacustris: NADPH repair (eukaryotes)
Organism: Pleurocladia lacustris
4 reactions and 5 genes.

1. RXN-20456
   NADPH + H2O => (R)-NADPHX  (cytosol)

2. (6R)-6beta-hydroxy-1,4,5,6-tetrahydronicotinamide-adenine-dinucleotide-phosphate 6-epimerase
   (R)-NADPHX => (S)-NADPHX  (cytosol)
   Genes: (P_lacustris_contig357_9390_1) or (P_lacustris_contig197_5576_1) or (P_lacustris_contig66_13183_1 and P_lacustris_contig1_34_1) or (P_lacustris_contig1_34_1)

3. (6S)-6beta-hydroxy-1,4,5,6-tetrahydronicotinamide-adenine-dinucleotide-phosphate hydro-lyase (ATP-hydrolysing; NADPH-forming)
   ATP + (S)-NADPHX => ADP + phosphate + H+ + NADPH  (cytosol)
   Genes: P_lacustris_contig1778_4757_1

4. RXN-20457
   NADPH + H2O => (S)-NADPHX  (cytosol)

Genes: P_lacustris_contig1778_4757_1, P_lacustris_contig357_9390_1, P_lacustris_contig197_5576_1, P_lacustris_contig66_13183_1, P_lacustris_contig1_34_1